Pathway: Flagellar assembly - Croceibacterium atlanticum
KEGG pathway aay02040
Organism: Croceibacterium atlanticum (Prokaryotes > Bacteria > Alphaproteobacteria > Croceibacterium)
Projected from a reference pathway through KEGG orthologs, so not all of it need apply to this organism.
Class: Cellular Processes > Cell motility

## Genes
* fliE (WYH_03148): Flagellar hook-basal body complex protein FliE [K02408]
* fliF (WYH_03147): Flagellar M-ring protein [K02409]
* fliG (WYH_03146): Flagellar motor switch protein FliG [K02410]
* WYH_03145: flagellar assembly protein H [K02411]
* fliI (WYH_03144): Flagellum-specific ATP synthase [K02412; EC 7.4.2.8]
* WYH_03141: flagellar basal body-associated protein FliL [K02415]
* WYH_03140: flagellar motor switch protein FliM [K02416]
* fliN (WYH_03139): Flagellar motor switch protein FliN [K02417]
* WYH_03138: hypothetical protein [K02418]
* fliP (WYH_03137): Flagellar biosynthetic protein FliP precursor [K02419]
* fliQ (WYH_03136): Flagellar biosynthetic protein FliQ [K02420]
* WYH_03135: flagellar biosynthesis protein FliR [K02421]
* flhA_2 (WYH_03172): Flagellar biosynthesis protein FlhA [K02400]
* flhB (WYH_03134): Flagellar biosynthetic protein FlhB [K02401]
* WYH_03168: flagellar basal body P-ring biosynthesis protein FlgA [K02386]
* flgB (WYH_03165): Flagellar basal body rod protein FlgB [K02387]
* flgC (WYH_03164): Flagellar basal-body rod protein FlgC [K02388]
* flgD (WYH_03163): Basal-body rod modification protein FlgD [K02389]
* flgG_2 (WYH_03162): Flagellar basal-body rod protein FlgG [K02390]
* flgF (WYH_03161): Flagellar basal-body rod protein FlgF [K02391]
* flgG_1 (WYH_03160): Flagellar basal-body rod protein FlgG [K02392]
* flgH (WYH_03159): Flagellar L-ring protein precursor [K02393]
* flgI (WYH_03158): Flagellar P-ring protein precursor [K02394]
* WYH_03157: flagellar rod assembly protein/muramidase FlgJ [K02395]
* flgK (WYH_03156): Flagellar hook-associated protein 1 [K02396]
* flgL (WYH_03155): Flagellar hook-associated protein 3 [K02397]
* hag (WYH_03150): Flagellin [K02406]
* fliD (WYH_03133): Flagellar hook-associated protein 2 [K02407]
* motA (WYH_03154): Motility protein A [K02556]
* pomA (WYH_03166): Chemotaxis protein PomA [K02556]
* motB (WYH_03153): Motility protein B [K02557]
* WYH_03169: hypothetical protein [K02398]
* rpoD (WYH_00419): RNA polymerase sigma factor RpoD [K03086]
* rpoN1 (WYH_02600): RNA polymerase sigma-54 factor 1 [K03092]
* zraR_3 (WYH_03149): Transcriptional regulatory protein ZraR [K10943]
* fliA (WYH_03173): RNA polymerase sigma factor FliA [K02405]
